Organism: Phaeocystidibacter luteus. Proteins placed by automatic annotation (unreviewed entries).

Member: glucose-6-phosphate isomerase (EC 5.3.1.9). Genes: pgi (F8C67_05490, A0A6N6RH51)
  alpha-D-glucose 6-phosphate = beta-D-fructose 6-phosphate [RHEA:11816]
Member: triose-phosphate isomerase (EC 5.3.1.1). Genes: tpiA (F8C67_09105, A0A6N6RKF1)
  D-glyceraldehyde 3-phosphate = dihydroxyacetone phosphate [RHEA:18585]
Member: phosphoenolpyruvate carboxykinase (ATP) (EC 4.1.1.49). Genes: pckA (F8C67_00420, A0A6N6RL05)
  oxaloacetate + ATP = phosphoenolpyruvate + ADP + CO2 [RHEA:18617]

Pathway: gluconeogenesis (carbohydrate biosynthesis) in Phaeocystidibacter luteus.
